MapMan bin: DNA damage response > nonhomologous end-joining (NHEJ) repair > Ku70-Ku80 helicase complex > component KU70
Species: Tarenaya hassleriana
Database: MapMan bin assignment (PLAZA 5.0)
Identifier: 14.4.1.1
Parent bin: DNA damage response > nonhomologous end-joining (NHEJ) repair > Ku70-Ku80 helicase complex

Genes assigned to this bin (1):
- THA.LOC104812308
